A KEGG organism pathway
Organism: Rhodoblastus sp. SSC7 (Prokaryotes > Bacteria > Alphaproteobacteria > Rhodoblastus)
Projected from a reference pathway through KEGG orthologs, so not all of it need apply to this organism.
Only part of this genome's gene assignments is listed here.

Reactions:
- 2,5-Dichloro-carboxymethylenebut-2-en-4-olide => 2,5-Dichloro-4-oxohex-2-enedioate. 2,5-Dichloro-carboxymethylenebut-2-en-4-olide + H2O <=> 2,5-Dichloro-4-oxohex-2-enedioate (R06835, EC 3.1.1.45). Catalysed by carboxymethylenebutenolidase: HZY79_07705.
- Chloroacetic acid => Glycolate. Chloroacetic acid + H2O <=> Glycolate + Hydrochloric acid (R05287, EC 3.8.1.3). Catalysed by haloacetate dehalogenase: HZY79_03610.
- cis-2-Chloro-4-carboxymethylenebut-2-en-1,4-olide => 2-Chloromaleylacetate. cis-2-Chloro-4-carboxymethylenebut-2-en-1,4-olide + H2O <=> 2-Chloromaleylacetate (R05511, EC 3.1.1.45). Catalysed by carboxymethylenebutenolidase: HZY79_07705.
- trans-4-Carboxymethylenebut-2-en-4-olide => 2-Maleylacetate. trans-4-Carboxymethylenebut-2-en-4-olide + H2O <=> 2-Maleylacetate (R06838, EC 3.1.1.45). Catalysed by carboxymethylenebutenolidase: HZY79_07705.
- cis-4-Carboxymethylenebut-2-en-4-olide => 2-Maleylacetate. cis-4-Carboxymethylenebut-2-en-4-olide + H2O <=> 2-Maleylacetate (R03893, EC 3.1.1.45). Catalysed by carboxymethylenebutenolidase: HZY79_07705.
- Protoanemonin => cis-Acetylacrylate. Protoanemonin + H2O <=> cis-Acetylacrylate (R05510, EC 3.1.1.45). Catalysed by carboxymethylenebutenolidase: HZY79_07705.
- 2,3,5-Trichlorodienelactone => 2,3,5-Trichloromaleylacetate. 2,3,5-Trichlorodienelactone + H2O <=> 2,3,5-Trichloromaleylacetate (R09136, EC 3.1.1.45). Catalysed by carboxymethylenebutenolidase: HZY79_07705.

This pathway is Chlorocyclohexane and chlorobenzene degradation - Rhodoblastus sp. SSC7.
KEGG pathway rhj00361
Class: Metabolism > Xenobiotics biodegradation and metabolism
